L-lysine biosynthesis via AAA pathway in Acidianus ambivalens

Class: Amino-acid biosynthesis. Proteins placed by automatic annotation (unreviewed entries).

Sub-pathway: L-alpha-aminoadipate from 2-oxoglutarate
Step 1 of 5: homocitrate synthase (EC 2.3.3.14). Genes: lysS (D1866_02085, A0A650CSX5)
  acetyl-CoA + 2-oxoglutarate + H2O = (2R)-homocitrate + CoA + H(+) [RHEA:12929]

Sub-pathway: L-lysine from L-alpha-aminoadipate (Thermus route)
Step 2 of 5: [amino-group carrier protein]-L-2-aminoadipate 6-kinase (EC 2.7.2.17); [amino-group carrier protein]-L-glutamate 6-kinase (EC 2.7.2.19). Genes: lysZ (D1866_12315, A0A650CYX0)
  [amino-group carrier protein]-C-terminal-N-(1,4-dicarboxybutan-1-yl)-L-glutamine + ATP = [amino-group carrier protein]-C-terminal-N-(1-carboxy-5-phosphooxy-5-oxopentan-1-yl)-L-glutamine + ADP [RHEA:41944]
  [amino-group carrier protein]-C-terminal-gamma-(L-glutamyl)-L-glutamate + ATP = [amino-group carrier protein]-C-terminal-gamma-(5-phospho-L-glutamyl)-L-glutamate + ADP [RHEA:52632]
Step 3 of 5: [amino-group carrier protein]-6-phospho-L-2-aminoadipate reductase (EC 1.2.1.103); [amino-group carrier protein]-5-phospho-L-glutamate reductase (EC 1.2.1.106). Genes: lysY (D1866_12310, A0A650CXY4)
  [amino-group carrier protein]-C-terminal-N-(1-carboxy-5-oxopentan-1-yl)-L-glutamine + phosphate + NADP(+) = [amino-group carrier protein]-C-terminal-N-(1-carboxy-5-phosphooxy-5-oxopentan-1-yl)-L-glutamine + NADPH + H(+) [RHEA:41948]
  [amino-group carrier protein]-C-terminal-gamma-(L-glutamyl-5-semialdehyde)-L-glutamate + phosphate + NADP(+) = [amino-group carrier protein]-C-terminal-gamma-(5-phospho-L-glutamyl)-L-glutamate + NADPH + H(+) [RHEA:52668]
Step 4 of 5: [amino group carrier protein]-gamma-(L-lysyl)-L-glutamate aminotransferase (EC 2.6.1.118); [amino-group carrier protein]-gamma-(L-ornithyl)-L-glutamate aminotransferase (EC 2.6.1.124). Genes: lysJ (D1866_12335, A0A650CXU1)
  [amino-group carrier protein]-C-terminal-gamma-(L-lysyl)-L-glutamate + 2-oxoglutarate = [amino-group carrier protein]-C-terminal-N-(1-carboxy-5-oxopentan-1-yl)-L-glutamine + L-glutamate [RHEA:41952]
  [amino-group carrier protein]-C-terminal-gamma-(L-ornithyl)-L-glutamate + 2-oxoglutarate = [amino-group carrier protein]-C-terminal-gamma-(L-glutamyl-5-semialdehyde)-L-glutamate + L-glutamate [RHEA:52672]
Step 5 of 5: [amino group carrier protein]-lysine hydrolase (EC 3.5.1.130); [amino group carrier protein]-ornithine hydrolase (EC 3.5.1.132). Genes: lysK (D1866_12340, A0A650CYG9)
  [amino-group carrier protein]-C-terminal-gamma-(L-lysyl)-L-glutamate + H2O = [amino-group carrier protein]-C-terminal-L-glutamate + L-lysine [RHEA:48684]
  [amino-group carrier protein]-C-terminal-gamma-(L-ornithyl)-L-glutamate + H2O = [amino-group carrier protein]-C-terminal-L-glutamate + L-ornithine [RHEA:52676]
